Glycerophospholipid metabolism in Ascidiaceihabitans donghaensis

Class: Membrane lipid metabolism. Proteins placed by automatic annotation (unreviewed entries).

Member: glycerol-3-phosphate dehydrogenase [NAD(P)(+)] (EC 1.1.1.94); glycerol-3-phosphate dehydrogenase (NAD(+)) (EC 1.1.1.8). Genes: gpsA (ASD8599_00097, A0A2R8B912)
  sn-glycerol 3-phosphate + NAD(+) = dihydroxyacetone phosphate + NADH + H(+) [RHEA:11092]
  sn-glycerol 3-phosphate + NADP(+) = dihydroxyacetone phosphate + NADPH + H(+) [RHEA:11096]
